A KEGG organism pathway
Organism: Chromobacterium sp. ATCC 53434 (Prokaryotes > Bacteria > Betaproteobacteria > Chromobacterium)
Derived from the reference map by orthology, which does not show that the pathway is active here.

[Reactions]
* 3-Oxo-OPC8-CoA => OPC6-CoA. OPC6-CoA + Acetyl-CoA <=> CoA + 3-Oxo-OPC8-CoA (R07891, EC 2.3.1.16). Catalysed by acetyl-CoA acyltransferase: CXB49_08145.
* 3-Oxo-OPC6-CoA => OPC4-CoA. OPC4-CoA + Acetyl-CoA <=> CoA + 3-Oxo-OPC6-CoA (R07895, EC 2.3.1.16). Catalysed by acetyl-CoA acyltransferase: CXB49_08145.
* 3-Oxo-OPC4-CoA => (+)-7-Isojasmonic acid CoA. (+)-7-Isojasmonic acid CoA + Acetyl-CoA <=> CoA + 3-Oxo-OPC4-CoA (R07899, EC 2.3.1.16). Catalysed by acetyl-CoA acyltransferase: CXB49_08145.
* Phosphatidylcholine => (9Z,12Z,15Z)-Octadecatrienoic acid. Phosphatidylcholine + H2O <=> 1-Acyl-sn-glycero-3-phosphocholine + (9Z,12Z,15Z)-Octadecatrienoic acid (R07859, EC 3.1.1.4). Catalysed by phospholipase A1/A2: CXB49_02680.
* Phosphatidylcholine => (9Z,12Z,15Z)-Octadecatrienoic acid. Phosphatidylcholine + H2O <=> 2-Acyl-sn-glycero-3-phosphocholine + (9Z,12Z,15Z)-Octadecatrienoic acid (R07860, EC 3.1.1.32). Catalysed by phospholipase A1/A2: CXB49_02680.

Name of this pathway: alpha-Linolenic acid metabolism - Chromobacterium sp. ATCC 53434
KEGG pathway chro00592
Class: Metabolism > Lipid metabolism
